Pathway: Nitrotoluene degradation - Methylotuvimicrobium alcaliphilum
KEGG pathway mah00633
Organism: Methylotuvimicrobium alcaliphilum (Prokaryotes > Bacteria > other Gammaproteobacteria > Methylotuvimicrobium)
Genes are placed on KEGG's reference pathway by orthology. The organism may not use every step.
Class: Metabolism > Xenobiotics biodegradation and metabolism

Reactions
* Trinitrotoluene => 4-Hydroxylamino-2,6-dinitrotoluene. Trinitrotoluene + 2 NADPH + 2 H+ <=> 4-Hydroxylamino-2,6-dinitrotoluene + 2 NADP+ + H2O (R08014, EC 1.-.-.-). Catalysed by N-ethylmaleimide reductase: nemA (MEALZ_3750).
* 2,4-Diamino-6-nitrotoluene <=> 2,4-Diamino-6-hydroxylaminotoluene (R08034, EC 1.12.99.6). Catalysed by anaerobic carbon-monoxide dehydrogenase iron sulfur subunit: Iron-sulfur cluster-binding protein (MEALZ_0764); uptake hydrogenase small subunit: MEALZ_3726; uptake hydrogenase large subunit: MEALZ_3725.
* Trinitrotoluene => 4-Hydroxylamino-2,6-dinitrotoluene. Trinitrotoluene + 2 NADH + 2 H+ <=> 4-Hydroxylamino-2,6-dinitrotoluene + 2 NAD+ + H2O (R08017, EC 1.-.-.-). Catalysed by N-ethylmaleimide reductase: nemA.
* Trinitrotoluene => 2-Hydroxylamino-4,6-dinitrotoluene. Trinitrotoluene + 2 NADH + 2 H+ <=> 2-Hydroxylamino-4,6-dinitrotoluene + 2 NAD+ + H2O (R08042, EC 1.-.-.-). Catalysed by N-ethylmaleimide reductase: nemA.
